Autophagy - other - Kluyveromyces marxianus
KEGG pathway kmx04136
Organism: Kluyveromyces marxianus (Eukaryotes > Fungi > Ascomycetes > Saccharomycetes)
Projected from a reference pathway through KEGG orthologs, so not all of it need apply to this organism.
Class: Cellular Processes > Transport and catabolism

Interactions and regulation (reference wiring, genes placed by orthology):
- Key: -> activation, -| inhibition, => induced expression, =| repressed expression, --- binding, -+- dissociation, ..> indirect effect, -/- lost interaction, ... state change.
- KOG1 --- TOR2
- TOR2 --- LST8
- the complex of KOG1 + TOR2 + LST8 -| the complex of ATG1 + ATG13 + ATG11 (phosphorylation)
- the complex of KOG1 + TOR2 + LST8 -> TAP42
- TAP42 -> PPH21
- PPH21 -| the complex of ATG1 + ATG13 + ATG11 (dephosphorylation)
- ATG1 -> ATG13
- ATG13 --- ATG11
- VPS34 -> 1-Phosphatidyl-D-myo-inositol (phosphorylation)
- ATG5 --- ATG12
- the complex of ATG12 + ATG5 -> ATG8 (indirect effect)
- the complex of ATG12 + ATG5 -> ATG3
- ATG3 -> ATG8
- ATG4 -> ATG8
- ATG4 -| the complex of ATG8 + Phosphatidylethanolamine
- ATG7 -> ATG12; ATG8

Genes:
- ATG12 (KLMA_10251): autophagy-related protein 12 [K08336]
- KOG1 (KLMA_10476): target of rapamycin complex 1 subunit KOG1 [K07204]
- ATG21 (KLMA_10800): autophagy-related protein 21 [K17908]
- ATG5 (KLMA_20199): autophagy protein 5 [K08339]
- ATG18 (KLMA_20474): autophagy-related protein 18 [K17908]
- LST8 (KLMA_20480): target of rapamycin complex subunit LST8 [K08266]
- TOR2 (KLMA_30046): serine/threonine-protein kinase TOR2 [K07203; EC 2.7.11.1]
- ATG1 (KLMA_30321): serine/threonine-protein kinase ATG1 [K08269; EC 2.7.11.1]
- ATG7 (KLMA_40433): autophagy-related protein 7 [K08337]
- ATG13 (KLMA_40473): autophagy-related protein 13 [K08331]
- VPS30 (KLMA_50047): vacuolar protein sorting-associated protein 30 [K08334]
- VPS34 (KLMA_50575): phosphatidylinositol 3-kinase VPS34 [K00914; EC 2.7.1.137]
- ATG4 (KLMA_50615): probable cysteine protease ATG4 [K08342; EC 3.4.22.-]
- ATG2 (KLMA_50633): autophagy-related protein 2 [K17906]
- ATG3 (KLMA_60454): autophagy-related protein 3 [K08343]
- PPH21 (KLMA_60499): serine/threonine-protein phosphatase PP2A-1 catalytic subunit [K04382; EC 3.1.3.16]
- ATG9 (KLMA_70236): autophagy-related protein 9 [K17907]
- VPS15 (KLMA_70326): serine/threonine-protein kinase VPS15 [K08333; EC 2.7.11.1]
- ATG11 (KLMA_70337): autophagy-related protein 11 [K08330]
- TAP42 (KLMA_80253): type 2A phosphatase-associated protein 42 [K17606]
- ATG8 (KLMA_80372): autophagy-related protein 8 [K08341]
